Organism: Streptomyces chromofuscus. Proteins placed by automatic annotation (unreviewed entries).

Sub-pathway: D-alanine from L-alanine
Step 1 of 1: alanine racemase (EC 5.1.1.1). Genes: alr (IPT68_21680, A0A7M2T1B2)
  L-alanine = D-alanine [RHEA:20249]

Pathway: D-alanine biosynthesis (amino-acid biosynthesis) in Streptomyces chromofuscus.
